Organism: Cannabis sativa

Inferred computationally, by protein orthology, from the curated rice pathway; names of forms and residue numbers follow that pathway's proteins.

Steps in order:

(1) 9-cis-epoxycarotenoid dioxygenase
Inputs: 9'-cis-neoxanthin [plastid] + O2 [plastid]
Outputs: C25-allenic-apo-aldehyde [plastid] + xanthoxin [cytosol]
Catalyst: Homologues of 9-cis-epoxycarotenoid dioxygenase (LOC_Os03g44380) [plastid], 9-cis-epoxycarotenoid dioxygenase activity (EC 1.13.11.51)
Where:
  C25-allenic-apo-aldehyde = (3S,5R,6R)-3,5-dihydroxy-6,7-didehydro-5,6-dihydro-12'-apo-beta-caroten-12'-al
  xanthoxin = 2-cis,4-trans-xanthoxin
  Homologues of 9-cis-epoxycarotenoid dioxygenase (LOC_Os03g44380) = any of evm.TU.09.1499, LOC115706646
Leads to: step 2

(2) Xanthoxin dehydrogenase
Inputs: NAD+ + xanthoxin
Outputs: H+ + NADH + abscisic aldehyde
Compartment: cytosol
Catalyst: LOC115698597, oxidoreductase activity (EC 1)
Leads to: step 3

(3) Abscisic-aldehyde oxidase
Inputs: H2O + O2 + abscisic aldehyde
Outputs: ABA + H2O2
Compartment: cytosol
Catalyst: Homologues of abscisic aldehyde oxidase (LOC_Os03g57680), aldehyde oxidase activity (EC 1.2.3.1)
Where:
  ABA = (+)-abscisate
  Homologues of abscisic aldehyde oxidase (LOC_Os03g57680) = any of evm.TU.06.389, evm.TU.06.390, LOC133032909

Genes (6): LOC115698597, LOC115706646, LOC133032909, evm.TU.06.389, evm.TU.06.390, evm.TU.09.1499

Name of the pathway: Abscisic acid biosynthesis
Plant Reactome R-CSC-1119374; GO: abscisic acid biosynthetic process (GO:0009688)

Parent pathway: ABA biosynthesis and mediated signaling; Abscisic acid homeostasis